# Elizabethkingia anophelis EAV_NVH72

Carbohydrate-active enzymes of this genome, by CAZy family (locus or protein name [GenBank protein]).
Taxonomy ID: 1117645
Lineage: cellular organisms; Bacteria; Pseudomonadati; FCB group; Bacteroidota/Chlorobiota group; Bacteroidota; Flavobacteriia; Flavobacteriales; Weeksellaceae; Elizabethkingia
Glycoside Hydrolases (GH) in 67 proteins; GlycosylTransferases (GT) in 41 proteins; Polysaccharide Lyases (PL) in 4 proteins; Carbohydrate Esterases (CE) in 3 proteins; Carbohydrate-Binding Modules (CBM) in 12 proteins

GH1 (1): EAVNVH72_00616 (BglA) [CAI9678302.1]
GH2 (4): EAVNVH72_03078 (CsxA) [CAI9685566.1]; EAVNVH72_01369 (Lacz_1) [CAI9680525.1]; EAVNVH72_01503 (Lacz_2) [CAI9680911.1]; EAVNVH72_00479 [CAI9677898.1]
GH3 (5): EAVNVH72_00633 (Xyl3A) [CAI9678353.1]; EAVNVH72_01303 (NagZ) [CAI9680329.1]; EAVNVH72_02995 [CAI9685318.1]; EAVNVH72_01166 [CAI9679929.1]; EAVNVH72_01034 [CAI9679538.1]
GH5+CBM6 (1): EAVNVH72_00293 [CAI9677344.1]
GH13 (2): EAVNVH72_01385 (AmyA) [CAI9680573.1]; EAVNVH72_03102 (AmyB) [CAI9685637.1]
GH16 (1): EAVNVH72_03340 [CAI9686341.1]
GH18 (5): EAVNVH72_00980 (Endof1) [CAI9679377.1]; EAVNVH72_02629 (Endof3) [CAI9684236.1]; EAVNVH72_03248 (Chia1) [CAI9686078.1]; EAVNVH72_01373 (Endof2_1) [CAI9680537.1]; EAVNVH72_02628 (Endof2_2) [CAI9684233.1]
GH18+CE4+GT2 (1): EAVNVH72_00249 (Arnc_1) [CAI9677213.1]
GH19 (1): EAVNVH72_02594 [CAI9684131.1]
GH20 (3): EAVNVH72_03426 [CAI9686597.1]; EAVNVH72_02214 [CAI9683020.1]; EAVNVH72_03070 [CAI9685541.1]
GH20+CBM32 (1): EAVNVH72_00324 [CAI9677430.1]
GH23 (1): EAVNVH72_03315 [CAI9686267.1]
GH25 (1): EAVNVH72_02523 [CAI9683926.1]
GH27 (2): EAVNVH72_03255 (Agaa_2) [CAI9686099.1]; EAVNVH72_02174 (Agaa_1) [CAI9682899.1]
GH29 (6): EAVNVH72_03860 [CAI9687849.1]; EAVNVH72_00634 [CAI9678356.1]; EAVNVH72_01205 [CAI9680045.1]; EAVNVH72_00478 [CAI9677895.1]; EAVNVH72_01952 [CAI9682240.1]; EAVNVH72_03080 [CAI9685572.1]
GH29+CBM32 (1): EAVNVH72_00653 [CAI9678413.1]
GH31+CBM32 (1): EAVNVH72_03706 [CAI9687437.1]
GH35 (2): EAVNVH72_01468 (Bga_2) [CAI9680806.1]; EAVNVH72_01370 (Bga_1) [CAI9680528.1]
GH36 (1): EAVNVH72_03261 (Agaa_3) [CAI9686117.1]
GH37 (1): EAVNVH72_00394 (TreA) [CAI9677642.1]
GH43 (1): EAVNVH72_02175 [CAI9682902.1]
GH43+CBM32 (1): EAVNVH72_03767 [CAI9687617.1]
GH63 (1): EAVNVH72_03678 (YgjK) [CAI9687353.1]
GH65 (1): EAVNVH72_00406 (KojP) [CAI9677678.1]
GH73 (1): EAVNVH72_00469 [CAI9677867.1]
GH73+CBM50+CBM50 (1): EAVNVH72_02575 [CAI9684083.1]
GH88 (1): EAVNVH72_03265 [CAI9686129.1]
GH89 (1): EAVNVH72_01288 [CAI9680284.1]
GH92 (3): EAVNVH72_02368 [CAI9683464.1]; EAVNVH72_01292 [CAI9680296.1]; EAVNVH72_03644 [CAI9687250.1]
GH95 (2): EAVNVH72_01362 [CAI9680504.1]; EAVNVH72_02659 [CAI9684327.1]
GH97 (2): EAVNVH72_01654 (Susb_1) [CAI9681358.1]; EAVNVH72_03679 (Susb_2) [CAI9687356.1]
GH109 (1): EAVNVH72_00440 (NagA) [CAI9677779.1]
GH123 (1): EAVNVH72_03067 [CAI9685532.1]
GH125 (1): EAVNVH72_03652 [CAI9687274.1]
GH130 (2): EAVNVH72_00015 [CAI9676511.1]; EAVNVH72_00106 [CAI9676783.1]
GH144 (1): EAVNVH72_01167 [CAI9679932.1]
GH154 (1): EAVNVH72_03123 [CAI9685701.1]
GH171 (1): EAVNVH72_02886 [CAI9685009.1]
GHnc (1): EAVNVH72_01436 [CAI9680713.1]
GT1 (1): EAVNVH72_02302 [CAI9683283.1]
GT2 (13): EAVNVH72_00825 (Arnc_2) [CAI9678926.1]; EAVNVH72_03260 [CAI9686114.1]; EAVNVH72_00591 [CAI9678228.1]; EAVNVH72_01119 [CAI9679788.1]; EAVNVH72_01147 [CAI9679872.1]; EAVNVH72_02218 [CAI9683032.1]; EAVNVH72_03810 [CAI9687744.1]; EAVNVH72_03664 [CAI9687310.1]; EAVNVH72_02225 [CAI9683053.1]; EAVNVH72_00488 (RgtE) [CAI9677925.1]; EAVNVH72_01148 [CAI9679875.1]; EAVNVH72_01141 [CAI9679854.1]; EAVNVH72_02129 (Ppm1) [CAI9682771.1]
GT4 (7): EAVNVH72_01136 (Msha_1) [CAI9679839.1]; EAVNVH72_01304 (BshA) [CAI9680332.1]; EAVNVH72_03812 (Msha_2) [CAI9687750.1]; EAVNVH72_01138 [CAI9679845.1]; EAVNVH72_01139 (PglH) [CAI9679848.1]; EAVNVH72_01146 (EpsF) [CAI9679869.1]; EAVNVH72_00455 [CAI9677824.1]
GT5 (2): EAVNVH72_01088 (Glga_1) (fragment) [CAI9679695.1]; EAVNVH72_03655 (Glga_2) [CAI9687283.1]
GT8 (2): EAVNVH72_01143 [CAI9679860.1]; EAVNVH72_01145 [CAI9679866.1]
GT14 (2): EAVNVH72_01142 [CAI9679857.1]; EAVNVH72_01144 [CAI9679863.1]
GT19 (1): EAVNVH72_02274 (LpxB) [CAI9683197.1]
GT28 (1): EAVNVH72_02038 (MurG) [CAI9682503.1]
GT30 (1): EAVNVH72_02246 (WaaA) [CAI9683116.1]
GT32 (1): EAVNVH72_00866 [CAI9679045.1]
GT35 (1): EAVNVH72_03063 (GlgP) [CAI9685520.1]
GT51 (2): EAVNVH72_01810 (MrcA) [CAI9681827.1]; EAVNVH72_00541 (MtgA) [CAI9678085.1]
GT119 (2): EAVNVH72_02037 (Mrdb_2) [CAI9682500.1]; EAVNVH72_01901 (Mrdb_1) [CAI9682090.1]
GT129 (1): EAVNVH72_01140 [CAI9679851.1]
GTnc (3): EAVNVH72_01121 [CAI9679794.1]; EAVNVH72_01027 [CAI9679517.1]; EAVNVH72_02220 [CAI9683038.1]
PL8 (2): EAVNVH72_00996 (Csla_1) [CAI9679425.1]; EAVNVH72_00997 (Csla_2) [CAI9679428.1]
PL27 (1): EAVNVH72_03206 [CAI9685952.1]
PL35 (1): EAVNVH72_00994 [CAI9679419.1]
CE11 (1): EAVNVH72_00702 (LpxC) [CAI9678561.1]
CE14 (1): EAVNVH72_02256 (Bshb1) [CAI9683146.1]
CBM13 (1): EAVNVH72_03572 [CAI9687035.1]
CBM20+CBM20+GH77 (1): EAVNVH72_02300 [CAI9683277.1]
CBM32 (1): EAVNVH72_03408 [CAI9686543.1]
CBM48+GH13 (1): EAVNVH72_03654 (GlgB) [CAI9687280.1]
CBM50+CBM50+CBM50+CBM50 (1): EAVNVH72_01632 [CAI9681291.1]
CBMnc (1): EAVNVH72_01375 [CAI9680543.1]